One subsystem of EMBL GEMs Acinetobacter bohemicus ANC 3994, a genome-scale metabolic model of Acinetobacter bohemicus ANC 3994: 12 reactions and 14 genes.
The model file names no subsystems; reactions are grouped by the subsystem or pathway that their identifiers have in BiGG, VMH, KEGG or MetaCyc, so a group may be only a fragment of its pathway.

1. Aspartate-semialdehyde dehydrogenase, EC 1.2.1.11
   L-Aspartate 4-semialdehyde + NADP+ + Phosphate <=> 4-Phospho-L-aspartate + H+ + NADPH  (cytosol)
   Genes: WP_004649892.1

2. Aspartate kinase, EC 2.7.2.4
   L-Aspartate + ATP <=> 4-Phospho-L-aspartate + ADP  (cytosol)
   Genes: WP_004648599.1

3. L-allo-threonine dehydrogenase, EC 1.1.1.381
   L-Allo-threonine + NADP+ <=> L-2-Amino-3-oxobutanoate + H+ + NADPH  (cytosol)
   Genes: WP_004651428.1

4. Dihydrodipicolinate synthase
   L-Aspartate 4-semialdehyde + Pyruvate => 2,3-Dihydrodipicolinate + H+ + 2 H2O  (cytosol)
   Genes: WP_004650833.1

5. Dihydrodipicolinate reductase (NADPH), EC 1.3.1.26
   2,3-Dihydrodipicolinate + H+ + NADPH => NADP+ + 2,3,4,5-Tetrahydrodipicolinate  (cytosol)
   Genes: dapB

6. Tetrahydrodipicolinate succinylase, EC 2.3.1.117
   H2O + Succinyl-CoA + 2,3,4,5-Tetrahydrodipicolinate => CoA + N-Succinyl-2-L-amino-6-oxoheptanedioate  (cytosol)
   Genes: WP_004648228.1 or WP_004648366.1

7. Succinyldiaminopimelate transaminase, EC 2.6.1.17
   2-Oxoglutarate + N-Succinyl-LL-2,6-diaminoheptanedioate <=> L-Glutamate + N-Succinyl-2-L-amino-6-oxoheptanedioate  (cytosol)
   Genes: WP_004648111.1 or WP_004651596.1

8. Homoserine kinase, EC 2.7.1.39
   ATP + L-Homoserine => ADP + H+ + O-Phospho-L-homoserine  (cytosol)
   Genes: WP_004650703.1

9. Threonine synthase, EC 4.2.3.1
   H2O + O-Phospho-L-homoserine => Phosphate + L-Threonine  (cytosol)
   Genes: WP_004650057.1

10. Succinyl-diaminopimelate desuccinylase, EC 3.5.1.18
   H2O + N-Succinyl-LL-2,6-diaminoheptanedioate => LL-2,6-Diaminoheptanedioate + Succinate  (cytosol)
   Genes: WP_004648145.1

11. Diaminopimelate epimerase, EC 5.1.1.7
   LL-2,6-Diaminoheptanedioate <=> Meso-2,6-Diaminoheptanedioate  (cytosol)
   Genes: WP_004648291.1

12. Diaminopimelate decarboxylase, EC 4.1.1.20
   Meso-2,6-Diaminoheptanedioate + H+ => CO2 + L-Lysine  (cytosol)
   Genes: lysA

Subsystem: Threonine and Lysine Metabolism